Organism: Ornithinimicrobium humiphilum. Proteins placed by automatic annotation (unreviewed entries).

Sub-pathway: L-homoserine from L-aspartate
Step 1 of 3: aspartate kinase (EC 2.7.2.4). Genes: FB476_2286 (A0A543KQM7)
  L-aspartate + ATP = 4-phospho-L-aspartate + ADP [RHEA:23776]
Step 2 of 3: aspartate-semialdehyde dehydrogenase (EC 1.2.1.11). Genes: asd (FB476_2287, A0A543KQN8)
  L-aspartate 4-semialdehyde + phosphate + NADP(+) = 4-phospho-L-aspartate + NADPH + H(+) [RHEA:24284]
Step 3 of 3: homoserine dehydrogenase (EC 1.1.1.3). Genes: FB476_0810 (A0A543KLK6)
  L-homoserine + NAD(+) = L-aspartate 4-semialdehyde + NADH + H(+) [RHEA:15757]
  L-homoserine + NADP(+) = L-aspartate 4-semialdehyde + NADPH + H(+) [RHEA:15761]

Sub-pathway: L-methionine from L-homocysteine (MetH route)
Step 1 of 1: methionine synthase (EC 2.1.1.13). Genes: FB476_2768 (A0A543K7I7)
  (6S)-5-methyl-5,6,7,8-tetrahydrofolate + L-homocysteine = (6S)-5,6,7,8-tetrahydrofolate + L-methionine [RHEA:11172]

Sub-pathway: O-acetyl-L-homoserine from L-homoserine
Step 1 of 1: homoserine O-acetyltransferase (EC 2.3.1.31). Genes: metXA (FB476_2856, A0A543K7T5)
  L-homoserine + acetyl-CoA = O-acetyl-L-homoserine + CoA [RHEA:13701]

Pathway: L-methionine biosynthesis via de novo pathway (amino-acid biosynthesis) in Ornithinimicrobium humiphilum.
